# Phytohormone action > strigolactone > perception and signal transduction

Organism: Saccharum spontaneum
Source: MapMan bin assignment (PLAZA 5.0)

Phytohormone action > strigolactone > perception and signal transduction > receptor protein (D14) (2):
Sspon.01G0005730-2B, Sspon.01G0005730-1P

Phytohormone action > strigolactone > perception and signal transduction > signal modulator (SMXL) (15):
Sspon.05G0019090-1A Sspon.04G0002880-2B Sspon.06G0008300-2B Sspon.06G0008300-1A Sspon.06G0008300-3D Sspon.05G0021610-1A Sspon.05G0032990-1C Sspon.04G0002880-1P Sspon.05G0019090-2B Sspon.05G0021610-3D Sspon.01G0054400-1C Sspon.07G0017200-1A Sspon.05G0021610-2B Sspon.05G0019090-3D Sspon.05G0019090-1P

Phytohormone action > strigolactone > perception and signal transduction > signal transducer (KUF1) (2):
- Sspon.08G0017560-1B
- Sspon.08G0017560-2C

Identifier: 11.9.2
Parent bin: Phytohormone action > strigolactone
Child terms with annotated genes: Phytohormone action > strigolactone > perception and signal transduction > receptor protein (D14) (2); Phytohormone action > strigolactone > perception and signal transduction > signal modulator (SMXL) (15); Phytohormone action > strigolactone > perception and signal transduction > signal transducer (KUF1) (2)
